Pathway: Terpenoid backbone biosynthesis - Phenylobacterium parvum
KEGG pathway phb00900
Organism: Phenylobacterium parvum (Prokaryotes > Bacteria > Alphaproteobacteria > Phenylobacterium)
Derived from the reference map by orthology, which does not show that the pathway is active here.
Only part of this genome's gene assignments is listed here.
Class: Metabolism > Metabolism of terpenoids and polyketides

C10-C20 isoprenoid biosynthesis, bacteria (module M00364, partly present)
1) Dimethylallyl diphosphate + Isopentenyl diphosphate => Geranyl diphosphate. Dimethylallyl diphosphate + Isopentenyl diphosphate <=> Diphosphate + Geranyl diphosphate (R01658, EC 2.5.1.1). Catalysed by farnesyl diphosphate synthase: HYN04_08565.
2) Geranyl diphosphate + Isopentenyl diphosphate => trans,trans-Farnesyl diphosphate. Geranyl diphosphate + Isopentenyl diphosphate <=> Diphosphate + trans,trans-Farnesyl diphosphate (R02003, EC 2.5.1.10). Catalysed by farnesyl diphosphate synthase: HYN04_08565.
3) trans,trans-Farnesyl diphosphate + Isopentenyl diphosphate => Geranylgeranyl diphosphate. Reaction R02061.

Further reactions
  Acetyl-CoA <=> Acetoacetyl-CoA. 2 Acetyl-CoA <=> CoA + Acetoacetyl-CoA (R00238, EC 2.3.1.9). Catalysed by acetyl-CoA C-acetyltransferase: HYN04_02185, HYN04_05370, HYN04_09235, HYN04_10840, HYN04_11735.
  D-Glyceraldehyde 3-phosphate + Pyruvate <=> 1-Deoxy-D-xylulose 5-phosphate. Pyruvate + D-Glyceraldehyde 3-phosphate <=> 1-Deoxy-D-xylulose 5-phosphate + CO2 (R05636, EC 2.2.1.7). Catalysed by 1-deoxy-D-xylulose-5-phosphate synthase: HYN04_08560.
  trans,trans-Farnesyl diphosphate => di-trans,poly-cis-Undecaprenyl diphosphate. trans,trans-Farnesyl diphosphate + 8 Isopentenyl diphosphate <=> di-trans,poly-cis-Undecaprenyl diphosphate + 8 Diphosphate (R06447, EC 2.5.1.31). Catalysed by undecaprenyl diphosphate synthase: uppS (HYN04_06975).
